Cysteine Metabolism in Rhodobacter capsulatus SB 1003
Subsystem of EMBL GEMs Rhodobacter capsulatus SB 1003, a genome-scale metabolic model of Rhodobacter capsulatus SB 1003. It holds 13 reactions and 22 genes.
The model file names no subsystems; reactions are grouped by the subsystem or pathway that their identifiers have in BiGG, VMH, KEGG or MetaCyc, so a group may be only a fragment of its pathway.

1. Alanyl aminopeptidase (cys-gly) (AMPTASECG), EC 3.4.13.18
   Cys-Gly + H2O => L-Cysteine + Glycine  (cytosol)
   Genes: pepN or RCAP_RS05470 or RCAP_RS13350 or RCAP_RS13400

2. Cysteine synthase  Thiosulfate (AHSERL4), EC 2.5.1.47, 2.5.1.49, 4.2.99.8
   O-Acetyl-L-serine + Reduced thioredoxin + Thiosulfate <=> Acetate + L-Cysteine + H+ + Sulfite + Oxidized thioredoxin  (cytosol)

3. Cysteine Desulfhydrase (CYSDS), EC 4.4.1.8
   L-Cysteine + H2O => Hydrogen sulfide + Ammonium + Pyruvate  (cytosol)
   Genes: RCAP_RS11415

4. Cysteine synthase (CYSS), EC 2.5.1.65
   O-Acetyl-L-serine + Hydrogen sulfide => Acetate + L-Cysteine + H+  (cytosol)
   Genes: cysK or RCAP_RS13800 or RCAP_RS14600

5. Cysteine transaminase (CYSTA), EC 2.6.1.3
   2-Oxoglutarate + L-Cysteine <=> L-Glutamate + Mercaptopyruvate  (cytosol)
   Genes: RCAP_RS09415

6. Sulfite reductase  NADPH2 (SULR), EC 1.8.1.2
   5 H+ + 3 NADPH + Sulfite => 3 H2O + Hydrogen sulfide + 3 NADP+  (cytosol)
   Genes: RCAP_RS14870

7. Sulfate adenyltransferase (SADT2), EC 2.7.7.4
   ATP + GTP + H2O + Sulfate => Adenosine 5'-phosphosulfate + GDP + Phosphate + Diphosphate  (cytosol)
   Genes: tuf

8. Adenylyl-sulfate kinase (ADSK), EC 2.7.1.25
   Adenosine 5'-phosphosulfate + ATP => ADP + H+ + 3'-Phosphoadenylyl sulfate  (cytosol)
   Genes: RCAP_RS09725

9. Phosphoadenylyl-sulfate reductase (thioredoxin) (PAPSR), EC 1.8.4.8
   3'-Phosphoadenylyl sulfate + Reduced thioredoxin => 2 H+ + Adenosine 3',5'-bisphosphate + Sulfite + Oxidized thioredoxin  (cytosol)
   Genes: trxA or RCAP_RS07900 or WP_031321406.1

10. 3',5'-bisphosphate nucleotidase (BPNT), EC 3.1.3.7
   H2O + Adenosine 3',5'-bisphosphate => AMP + Phosphate  (cytosol)
   Genes: cysQ or surE

11. Phosphoadenylyl-sulfate reductase (glutaredoxin) (PAPSR2), EC 1.8.4.8
   Glutaredoxin (reduced) + 3'-Phosphoadenylyl sulfate => Glutaredoxin (oxidized) + 2 H+ + Adenosine 3',5'-bisphosphate + Sulfite  (cytosol)
   Genes: grxC or grxD

12. Serine O-acetyltransferase (SERAT), EC 2.3.1.30
   Acetyl-CoA + L-Serine <=> O-Acetyl-L-serine + CoA  (cytosol)
   Genes: cysE or epsC

13. O-acetyl-L-serine sulfhydrylase (SLCYSS), EC 2.5.1.47
   O-Acetyl-L-serine + Thiosulfate => Acetate + S-Sulfo-L-cysteine  (cytosol)
   Genes: WP_037090900.1

Genes: RCAP_RS09725, pepN, RCAP_RS05470, RCAP_RS13350, RCAP_RS13400, cysQ, surE, RCAP_RS11415, cysK, RCAP_RS13800, RCAP_RS14600, RCAP_RS09415, trxA, RCAP_RS07900, WP_031321406.1, grxC, grxD, tuf, cysE, epsC, WP_037090900.1, RCAP_RS14870